Carbohydrate-active enzymes of one genome, by CAZy family (locus or protein name [GenBank protein]).
Glycoside Hydrolases (GH) in 10 proteins; GlycosylTransferases (GT) in 22 proteins; Carbohydrate Esterases (CE) in 2 proteins; Auxiliary Activitys (AA) in 1 proteins; Carbohydrate-Binding Modules (CBM) in 3 proteins

GH3 (1): KMZ15_06830 (NagZ) [UAW63776.1]
GH23 (2): KMZ15_00380 [UAW64202.1]; KMZ15_00655 [UAW64920.2]
GH23+CBM50 (1): KMZ15_07840 [UAW63954.1]
GH24 (1): KMZ15_05250 [UAW63506.1]
GH102 (1): KMZ15_01550 [UAW64404.1]
GH103 (2): KMZ15_04040 (MltB) [UAW64829.1]; KMZ15_02955 (MltB) [UAW64648.1]
GHnc (2): KMZ15_00240 [UAW64909.1]; KMZ15_04580 (MltG) [UAW64979.2]
GT2 (5): KMZ15_04125 [UAW64842.1]; KMZ15_01755 [UAW64437.1]; KMZ15_04120 [UAW64841.1]; KMZ15_06470 [UAW63716.1]; KMZ15_06465 [UAW63715.1]
GT4 (3): KMZ15_00555 [UAW64229.1]; KMZ15_06455 [UAW63713.1]; KMZ15_07200 [UAW63842.1]
GT9 (2): KMZ15_01985 (WaaF) [UAW64480.1]; KMZ15_06415 (WaaC) [UAW63706.1]
GT19 (1): KMZ15_03140 (LpxB) [UAW64958.1]
GT26 (1): KMZ15_06135 (RffM) [UAW63657.1]
GT28 (1): KMZ15_07695 (MurG) [UAW63928.1]
GT30 (1): KMZ15_06410 (WaaA) [UAW63705.1]
GT51 (1): KMZ15_01340 [UAW64368.1]
GT56 (1): KMZ15_06145 [UAW63659.1]
GT83 (1): KMZ15_01775 [UAW64441.1]
GT104 (1): KMZ15_06815 (EarP) [UAW63773.1]
GT119 (2): KMZ15_07700 (FtsW) [UAW63929.1]; KMZ15_08685 (RodA) [UAW64098.1]
GT120 (1): KMZ15_06140 (WzyE) [UAW63658.1]
GT121 (1): KMZ15_04130 [UAW64843.1]
CE9 (1): KMZ15_08095 (NagA) [UAW65040.2]
CE11 (1): KMZ15_07665 (LpxC) [UAW63922.1]
AA10 (1): KMZ15_02890 [UAW64952.2]
CBM50 (2): KMZ15_04195 [UAW64854.1]; KMZ15_07315 [UAW63862.1]

Name of this entry: Mycoavidus sp. HKI.